Organism: Pedobacter yulinensis. Proteins placed by automatic annotation (unreviewed entries).

Sub-pathway: L-lactaldehyde and glycerone phosphate from L-fucose
Step 1 of 3: L-fucose isomerase (EC 5.3.1.25). Genes: fucI (C7T94_10620, A0A2T3HKW0)
  L-fucose = L-fuculose [RHEA:17233]

Pathway: L-fucose degradation (carbohydrate degradation) in Pedobacter yulinensis.
